S-adenosylmethioninamine biosynthesis in Camellia sinensis var. sinensis

Class: Amine and polyamine biosynthesis. Proteins placed by automatic annotation (unreviewed entries).

Sub-pathway: S-adenosylmethioninamine from S-adenosyl-L-methionine
Step 1 of 1: adenosylmethionine decarboxylase (EC 4.1.1.50). Genes: TEA_024532 (A0A4S4DFF5), TEA_016822 (A0A4S4EAE5), TEA_026131 (A0A4S4EAX6), TEA_009805 (A0A4S4EK04), TEA_012700 (A0A4S4EPX3)
  S-adenosyl-L-methionine + H(+) = S-adenosyl 3-(methylsulfanyl)propylamine + CO2 [RHEA:15981]

Not placed at a step:
Other members. Genes: TEA_010285 (A0A4S4E113), TEA_026520 (A0A4S4E4G3)
